Organism: Mesorhizobium tamadayense. Proteins placed by automatic annotation (unreviewed entries).

Sub-pathway: isopentenyl diphosphate from 1-deoxy-D-xylulose 5-phosphate
Step 3 of 6: 4-(cytidine 5'-diphospho)-2-C-methyl-D-erythritol kinase (EC 2.7.1.148). Genes: ispE (EH240_06360, A0A3P3G413)
  4-CDP-2-C-methyl-D-erythritol + ATP = 4-CDP-2-C-methyl-D-erythritol 2-phosphate + ADP + H(+) [RHEA:18437]
Step 4 of 6: 2-C-methyl-D-erythritol 2,4-cyclodiphosphate synthase (EC 4.6.1.12); 2-C-methyl-D-erythritol 4-phosphate cytidylyltransferase (EC 2.7.7.60). Genes: ispDF (EH240_09020, A0A3P3FYZ3)
  4-CDP-2-C-methyl-D-erythritol 2-phosphate = 2-C-methyl-D-erythritol 2,4-cyclic diphosphate + CMP [RHEA:23864]
  2-C-methyl-D-erythritol 4-phosphate + CTP + H(+) = 4-CDP-2-C-methyl-D-erythritol + diphosphate [RHEA:13429]
Step 5 of 6: (E)-4-hydroxy-3-methylbut-2-enyl-diphosphate synthase (flavodoxin) (EC 1.17.7.3). Genes: ispG (EH240_07745, A0A3P3G3D9)
  (2E)-4-hydroxy-3-methylbut-2-enyl diphosphate + oxidized [flavodoxin] + H2O + 2 H(+) = 2-C-methyl-D-erythritol 2,4-cyclic diphosphate + reduced [flavodoxin] [RHEA:43604]
Step 6 of 6: 4-hydroxy-3-methylbut-2-enyl diphosphate reductase (EC 1.17.7.4). Genes: ispH (EH240_06010, A0A3P3G3T0)
  isopentenyl diphosphate + 2 oxidized [2Fe-2S]-[ferredoxin] + H2O = (2E)-4-hydroxy-3-methylbut-2-enyl diphosphate + 2 reduced [2Fe-2S]-[ferredoxin] + 2 H(+) [RHEA:24488]
  dimethylallyl diphosphate + 2 oxidized [2Fe-2S]-[ferredoxin] + H2O = (2E)-4-hydroxy-3-methylbut-2-enyl diphosphate + 2 reduced [2Fe-2S]-[ferredoxin] + 2 H(+) [RHEA:24825]

Pathway: isopentenyl diphosphate biosynthesis via DXP pathway (isoprenoid biosynthesis) in Mesorhizobium tamadayense.
